Clusters of the STRING functional association network
Organism: Pimelobacter simplex

Mixed, incl. TPR repeat, and CalX-like domain superfamily: AJR18143.1 (Phage tail fiber protein); AJR18144.1 (TPR repeat); AIY16292.2 (Glycosyl transferase, group 2 family protein); asnC (Transcriptional regulator, AsnC family); AIY17914.1 (Fibronectin, type III domain protein)
Mixed, incl. TPR repeat, and Collagen triple helix repeat: AJR18070.1 (Lipoate-protein ligase A); AIY15961.1 (Putative integral membrane protein); AIY15962.1 (Hypothetical protein); AIY15963.1 (Hypothetical protein); AIY19674.2 (Phage tail fiber protein); AIY19675.2 (Glycosyl transferase, group 2 family protein)
Mce/MlaD, and Permease MlaE: AJR18000.1 (Hypothetical protein); AIY15733.1 (Hypothetical protein); yrbE4A (Conserved hypothetical integral membrane protein YrbEA); AIY19637.2 (Conserved hypothetical integral membrane protein YrbEB); AJR18001.1 (MCE-family protein MceA); AIY19638.2 (MCE-family protein MceB); AIY15735.2 (MCE-family protein MceC); AJR18002.1 (MCE-family protein MceD); AJR18003.1 (MCE-family lipoprotein LprK (MCE-family lipoprotein Mce1e)); AJR18004.1 (MCE-family protein Mce1F); AJR18005.1 (Hypothetical protein); AJR18006.1 (Hypothetical protein); AIY15736.1 (Hypothetical protein); AIY16209.1 (Methionine ABC transporter ATP-binding protein); AIY16210.1 (Conserved hypothetical integral membrane protein YrbEA); AIY16211.1 (Conserved hypothetical integral membrane protein YrbEB); AIY16212.2 (MCE-family protein MceA); AIY19713.2 (MCE-family protein MceB); AIY16213.1 (MCE-family protein MceC); AIY16214.1 (MCE-family protein MceD); AJR18125.1 (MCE-family lipoprotein Lpr); AIY16215.1 (MCE-family protein MceF); AIY16216.1 (Hypothetical protein); AIY16217.2 (Hypothetical protein); AJR18167.1 (Putative secreted protein); AJR18168.1 (Methionine ABC transporter ATP-binding protein); AIY19746.2 (Conserved hypothetical integral membrane protein YrbEB); AIY16417.1 (MCE-family protein Mce1A); AIY16418.1 (MCE-family protein MceB); AJR18169.1 (MCE-family protein MceC); AIY19747.2 (MCE-family protein MceD); AIY16419.1 (MCE-family lipoprotein Lpr); AIY16420.1 (MCE-family protein MceF); AIY19748.2 (Hypothetical protein); AIY19749.2 (Putative integral membrane protein); AIY16421.1 (Hypothetical protein); AIY16422.1 (Methyltransferase type 11); AIY17313.1 (DNA glycosylase); AIY17314.1 (SCP-2 sterol transfer family protein); AIY17315.1 (Conserved hypothetical integral membrane protein YrbEA); AIY19889.2 (Conserved hypothetical integral membrane protein YrbEB); AJR18379.1 (MCE-family protein MceA); AIY17316.1 (MCE-family protein MceB); AIY17317.1 (MCE-family protein MceC); AIY17318.2 (MCE-family protein MceD); AIY17319.2 (MCE-family lipoprotein Lpr); AJR18380.1 (MCE-family protein MceF); AIY17320.1 (Hypothetical protein); AIY20055.2 (Conserved hypothetical integral membrane protein YrbEA); AIY18414.1 (Conserved hypothetical integral membrane protein YrbEB); AIY18415.1 (MCE-family protein MceA); AJR18617.1 (MCE-family protein MceB); AIY18416.1 (MCE-family protein MceC); AIY18417.1 (MCE-family protein MceD); AIY18418.1 (MCE-family lipoprotein Lpr); AIY18419.1 (MCE-family protein MceF)
Mce/MlaD, and Permease MlaE: AJR18000.1 (Hypothetical protein); AIY15733.1 (Hypothetical protein); yrbE4A (Conserved hypothetical integral membrane protein YrbEA); AIY19637.2 (Conserved hypothetical integral membrane protein YrbEB); AJR18001.1 (MCE-family protein MceA); AIY19638.2 (MCE-family protein MceB); AIY15735.2 (MCE-family protein MceC); AJR18002.1 (MCE-family protein MceD); AJR18003.1 (MCE-family lipoprotein LprK (MCE-family lipoprotein Mce1e)); AJR18004.1 (MCE-family protein Mce1F); AJR18005.1 (Hypothetical protein); AJR18006.1 (Hypothetical protein); AIY15736.1 (Hypothetical protein); AIY16209.1 (Methionine ABC transporter ATP-binding protein); AIY16210.1 (Conserved hypothetical integral membrane protein YrbEA); AIY16211.1 (Conserved hypothetical integral membrane protein YrbEB); AIY16212.2 (MCE-family protein MceA); AIY19713.2 (MCE-family protein MceB); AIY16213.1 (MCE-family protein MceC); AIY16214.1 (MCE-family protein MceD); AJR18125.1 (MCE-family lipoprotein Lpr); AIY16215.1 (MCE-family protein MceF); AIY16216.1 (Hypothetical protein); AIY16217.2 (Hypothetical protein); AIY17313.1 (DNA glycosylase); AIY17314.1 (SCP-2 sterol transfer family protein); AIY17315.1 (Conserved hypothetical integral membrane protein YrbEA); AIY19889.2 (Conserved hypothetical integral membrane protein YrbEB); AJR18379.1 (MCE-family protein MceA); AIY17316.1 (MCE-family protein MceB); AIY17317.1 (MCE-family protein MceC); AIY17318.2 (MCE-family protein MceD); AIY17319.2 (MCE-family lipoprotein Lpr); AJR18380.1 (MCE-family protein MceF); AIY17320.1 (Hypothetical protein); AIY20055.2 (Conserved hypothetical integral membrane protein YrbEA); AIY18414.1 (Conserved hypothetical integral membrane protein YrbEB); AIY18415.1 (MCE-family protein MceA); AJR18617.1 (MCE-family protein MceB); AIY18416.1 (MCE-family protein MceC); AIY18417.1 (MCE-family protein MceD); AIY18418.1 (MCE-family lipoprotein Lpr); AIY18419.1 (MCE-family protein MceF)
Mce/MlaD, and Permease MlaE: AIY16209.1 (Methionine ABC transporter ATP-binding protein); AIY16210.1 (Conserved hypothetical integral membrane protein YrbEA); AIY16211.1 (Conserved hypothetical integral membrane protein YrbEB); AIY16212.2 (MCE-family protein MceA); AIY19713.2 (MCE-family protein MceB); AIY16213.1 (MCE-family protein MceC); AIY16214.1 (MCE-family protein MceD); AJR18125.1 (MCE-family lipoprotein Lpr); AIY16215.1 (MCE-family protein MceF); AIY16216.1 (Hypothetical protein); AIY16217.2 (Hypothetical protein); AIY17313.1 (DNA glycosylase); AIY17314.1 (SCP-2 sterol transfer family protein); AIY17315.1 (Conserved hypothetical integral membrane protein YrbEA); AIY19889.2 (Conserved hypothetical integral membrane protein YrbEB); AJR18379.1 (MCE-family protein MceA); AIY17316.1 (MCE-family protein MceB); AIY17317.1 (MCE-family protein MceC); AIY17318.2 (MCE-family protein MceD); AIY17319.2 (MCE-family lipoprotein Lpr); AJR18380.1 (MCE-family protein MceF); AIY17320.1 (Hypothetical protein); AIY20055.2 (Conserved hypothetical integral membrane protein YrbEA); AIY18414.1 (Conserved hypothetical integral membrane protein YrbEB); AIY18415.1 (MCE-family protein MceA); AJR18617.1 (MCE-family protein MceB); AIY18416.1 (MCE-family protein MceC); AIY18417.1 (MCE-family protein MceD); AIY18418.1 (MCE-family lipoprotein Lpr); AIY18419.1 (MCE-family protein MceF)
Phospholipid transport, and Mammalian cell entry, C-terminal: AIY16209.1 (Methionine ABC transporter ATP-binding protein); AIY16210.1 (Conserved hypothetical integral membrane protein YrbEA); AIY16211.1 (Conserved hypothetical integral membrane protein YrbEB); AIY16212.2 (MCE-family protein MceA); AIY19713.2 (MCE-family protein MceB); AIY16213.1 (MCE-family protein MceC); AIY16214.1 (MCE-family protein MceD); AJR18125.1 (MCE-family lipoprotein Lpr); AIY16215.1 (MCE-family protein MceF); AIY16216.1 (Hypothetical protein); AIY16217.2 (Hypothetical protein); AIY20055.2 (Conserved hypothetical integral membrane protein YrbEA); AIY18414.1 (Conserved hypothetical integral membrane protein YrbEB); AIY18415.1 (MCE-family protein MceA); AJR18617.1 (MCE-family protein MceB); AIY18416.1 (MCE-family protein MceC); AIY18417.1 (MCE-family protein MceD); AIY18418.1 (MCE-family lipoprotein Lpr); AIY18419.1 (MCE-family protein MceF)
Mammalian cell entry, C-terminal, and DnaJ domain: AIY16209.1 (Methionine ABC transporter ATP-binding protein); AIY16210.1 (Conserved hypothetical integral membrane protein YrbEA); AIY16211.1 (Conserved hypothetical integral membrane protein YrbEB); AIY16212.2 (MCE-family protein MceA); AIY19713.2 (MCE-family protein MceB); AIY16213.1 (MCE-family protein MceC); AIY16214.1 (MCE-family protein MceD); AJR18125.1 (MCE-family lipoprotein Lpr); AIY16215.1 (MCE-family protein MceF); AIY16216.1 (Hypothetical protein); AIY16217.2 (Hypothetical protein)
Cholesterol uptake porter CUP1 of Mce4, putative, and Permease MlaE: AIY16209.1 (Methionine ABC transporter ATP-binding protein); AIY16210.1 (Conserved hypothetical integral membrane protein YrbEA); AIY16211.1 (Conserved hypothetical integral membrane protein YrbEB); AIY16212.2 (MCE-family protein MceA); AIY16213.1 (MCE-family protein MceC); AIY16215.1 (MCE-family protein MceF)
Phospholipid transport: AIY18414.1 (Conserved hypothetical integral membrane protein YrbEB); AIY18415.1 (MCE-family protein MceA); AJR18617.1 (MCE-family protein MceB); AIY18418.1 (MCE-family lipoprotein Lpr); AIY18419.1 (MCE-family protein MceF)
Mixed, incl. Cholesterol uptake porter CUP1 of Mce4, putative, and Permease MlaE: AIY17313.1 (DNA glycosylase); AIY17314.1 (SCP-2 sterol transfer family protein); AIY17315.1 (Conserved hypothetical integral membrane protein YrbEA); AIY19889.2 (Conserved hypothetical integral membrane protein YrbEB); AJR18379.1 (MCE-family protein MceA); AIY17316.1 (MCE-family protein MceB); AIY17317.1 (MCE-family protein MceC); AIY17318.2 (MCE-family protein MceD); AIY17319.2 (MCE-family lipoprotein Lpr); AJR18380.1 (MCE-family protein MceF); AIY17320.1 (Hypothetical protein)
Cholesterol uptake porter CUP1 of Mce4, putative, and Permease MlaE: AIY17315.1 (Conserved hypothetical integral membrane protein YrbEA); AIY19889.2 (Conserved hypothetical integral membrane protein YrbEB); AJR18379.1 (MCE-family protein MceA); AIY17317.1 (MCE-family protein MceC); AIY17318.2 (MCE-family protein MceD); AIY17319.2 (MCE-family lipoprotein Lpr)
Virulence factor Mce protein, and Permease MlaE: AJR18000.1 (Hypothetical protein); AIY15733.1 (Hypothetical protein); yrbE4A (Conserved hypothetical integral membrane protein YrbEA); AIY19637.2 (Conserved hypothetical integral membrane protein YrbEB); AJR18001.1 (MCE-family protein MceA); AIY19638.2 (MCE-family protein MceB); AIY15735.2 (MCE-family protein MceC); AJR18002.1 (MCE-family protein MceD); AJR18003.1 (MCE-family lipoprotein LprK (MCE-family lipoprotein Mce1e)); AJR18004.1 (MCE-family protein Mce1F); AJR18005.1 (Hypothetical protein); AJR18006.1 (Hypothetical protein); AIY15736.1 (Hypothetical protein)
Phospholipid transport, and Actin binding: yrbE4A (Conserved hypothetical integral membrane protein YrbEA); AIY19637.2 (Conserved hypothetical integral membrane protein YrbEB); AJR18001.1 (MCE-family protein MceA); AIY19638.2 (MCE-family protein MceB); AIY15735.2 (MCE-family protein MceC); AJR18003.1 (MCE-family lipoprotein LprK (MCE-family lipoprotein Mce1e)); AJR18004.1 (MCE-family protein Mce1F)
CoA-ligase, and Fumarate reductase flavoprotein C-term: sucC (Succinyl-CoA ligase [ADP-forming] beta chain); sucD (Succinyl-CoA ligase [ADP-forming] alpha chain); AIY16594.1 (Succinate dehydrogenase iron-sulfur protein); sdhA (Succinate dehydrogenase flavoprotein subunit); sdhC (Succinate dehydrogenase cytochrome b subunit)
Virulence factor Mce protein, and Permease MlaE: AJR18167.1 (Putative secreted protein); AJR18168.1 (Methionine ABC transporter ATP-binding protein); AIY19746.2 (Conserved hypothetical integral membrane protein YrbEB); AIY16417.1 (MCE-family protein Mce1A); AIY16418.1 (MCE-family protein MceB); AJR18169.1 (MCE-family protein MceC); AIY19747.2 (MCE-family protein MceD); AIY16419.1 (MCE-family lipoprotein Lpr); AIY16420.1 (MCE-family protein MceF); AIY19748.2 (Hypothetical protein); AIY19749.2 (Putative integral membrane protein); AIY16421.1 (Hypothetical protein); AIY16422.1 (Methyltransferase type 11)
Virulence factor Mce protein, and Permease MlaE: AJR18168.1 (Methionine ABC transporter ATP-binding protein); AIY19746.2 (Conserved hypothetical integral membrane protein YrbEB); AIY16417.1 (MCE-family protein Mce1A); AJR18169.1 (MCE-family protein MceC); AIY19747.2 (MCE-family protein MceD); AIY16419.1 (MCE-family lipoprotein Lpr); AIY16420.1 (MCE-family protein MceF)
Mixed, incl. Virulence factor Mce protein, and Permease MlaE: AIY19892.2 (Conserved hypothetical integral membrane protein YrbEA); AIY17326.1 (Conserved hypothetical integral membrane protein YrbEB); AIY19893.2 (MCE-family protein MceA); AIY17327.1 (MCE-family protein MceB); AIY17328.1 (MCE-family protein MceC); AJR18381.1 (MCE-family protein MceD); AJR18382.1 (MCE-family lipoprotein Lpr); AIY17329.1 (MCE-family protein MceF); AJR18383.1 (Hypothetical protein); AIY17330.1 (Hypothetical protein); trxB_1 (Thioredoxin reductase); AIY17332.1 (Pyridoxamine 5'-phosphate oxidase); AIY17333.1 (Putative ferredoxin); AIY17335.1 (3-alpha-(or 20-beta)-hydroxysteroid dehydrogenase)
Virulence factor Mce protein, and Permease MlaE: AIY19892.2 (Conserved hypothetical integral membrane protein YrbEA); AIY17326.1 (Conserved hypothetical integral membrane protein YrbEB); AIY19893.2 (MCE-family protein MceA); AIY17327.1 (MCE-family protein MceB); AIY17328.1 (MCE-family protein MceC); AJR18382.1 (MCE-family lipoprotein Lpr); AIY17329.1 (MCE-family protein MceF)
Mixed, incl. YceI-like domain, and Lrp/AsnC ligand binding domain: AJR18829.1 (Hypothetical protein); AIY17147.1 (Hypothetical protein); AIY17148.1 (Transcriptional regulator, AsnC family); AIY17150.2 (Hypothetical protein); AIY19417.1 (Hypothetical protein); AIY19418.1 (Protein yceI precursor); AIY20204.2 (GCN5-related N-acetyltransferase)
Mixed, incl. 2-oxoglutarate synthase activity, and 4Fe-4S dicluster domain: gabD_1 (Succinate-semialdehyde dehydrogenase [NAD]); korB (2-oxoglutarate oxidoreductase, beta subunit); AJR18097.1 (2-oxoglutarate oxidoreductase, alpha subunit); AIY16582.1 (Isocitrate dehydrogenase [NADP]); AIY17262.1 (Aldehyde dehydrogenase); atoB_2 (acetyl-CoA acetyltransferase, Mycobacterial subgroup fadA6); AIY20057.2 (2-oxoglutarate oxidoreductase, gamma subunit); vorA (2-oxoglutarate oxidoreductase, alpha subunit); AIY20058.2 (2-oxoglutarate oxidoreductase, beta subunit); AIY18426.1 (2-oxoglutarate oxidoreductase, delta subunit, putative); gabD_2 (Succinic semialdehyde dehydrogenase gabD2); korA (2-oxoglutarate oxidoreductase, alpha subunit); AIY18842.1 (2-oxoglutarate oxidoreductase, beta subunit)
Mixed, incl. HesB-like domain superfamily, and Mechanosensitive ion channel MscS: AJR18402.1 (Hypothetical protein); AIY17455.1 (Putative LysR-family transcriptional regulator); AIY17456.1 (Hypothetical protein); AIY17457.1 (Hypothetical protein); AJR18403.1 (CmpX)
Mostly uncharacterized, incl. CshA domain, and CHAT domain: AIY15635.2 (Hypothetical protein); AIY15636.1 (Hypothetical protein); AJR18008.1 (Hypothetical protein); AIY15748.1 (Hypothetical protein); rpoE_11 (Putative RNA polymerase sigma factor); AJR18009.1 (Hypothetical protein); AIY15749.1 (Peptidase S8 and S53, subtilisin, kexin, sedolisin); AIY15750.1 (Tetratricopeptide TPR_4); AIY16259.1 (Hypothetical protein); AJR18393.1 (Internalin, putative); AIY17907.1 (Hypothetical protein); AJR18498.1 (T1SS secreted agglutinin RTX); AIY18320.1 (Putative acetyltransferase); AIY18323.1 (ErfK/YbiS/YcfS/YnhG); AIY18324.1 (Hypothetical protein); AIY19353.1 (Hypothetical protein); AIY20193.2 (Conserved repeat domain); AIY19503.1 (Putative transcriptional regulator, TetR family); AIY19504.1 (20-beta-hydroxysteroid dehydrogenase); AIY19505.1 (Saccharopine dehydrogenase); AIY19506.1 (acyl-CoA synthetase); AIY19508.2 (Cobalt-zinc-cadmium resistance protein)
Mostly uncharacterized, incl. CshA domain, and CHAT domain: AJR18008.1 (Hypothetical protein); AIY15748.1 (Hypothetical protein); rpoE_11 (Putative RNA polymerase sigma factor); AJR18009.1 (Hypothetical protein); AIY15749.1 (Peptidase S8 and S53, subtilisin, kexin, sedolisin); AIY15750.1 (Tetratricopeptide TPR_4); AIY16259.1 (Hypothetical protein); AJR18393.1 (Internalin, putative); AIY17907.1 (Hypothetical protein); AJR18498.1 (T1SS secreted agglutinin RTX); AIY19353.1 (Hypothetical protein); AIY20193.2 (Conserved repeat domain); AIY19503.1 (Putative transcriptional regulator, TetR family); AIY19504.1 (20-beta-hydroxysteroid dehydrogenase); AIY19505.1 (Saccharopine dehydrogenase); AIY19506.1 (acyl-CoA synthetase); AIY19508.2 (Cobalt-zinc-cadmium resistance protein)
Mixed, incl. CshA domain, and Outer membrane: AJR18393.1 (Internalin, putative); AIY17907.1 (Hypothetical protein); AJR18498.1 (T1SS secreted agglutinin RTX); AIY19353.1 (Hypothetical protein); AIY20193.2 (Conserved repeat domain); AIY19503.1 (Putative transcriptional regulator, TetR family); AIY19504.1 (20-beta-hydroxysteroid dehydrogenase); AIY19505.1 (Saccharopine dehydrogenase); AIY19506.1 (acyl-CoA synthetase); AIY19508.2 (Cobalt-zinc-cadmium resistance protein)
Mixed, incl. Cation efflux protein, cytoplasmic domain superfamily, and Saccharopine dehydrogenase NADP binding domain: AIY19503.1 (Putative transcriptional regulator, TetR family); AIY19504.1 (20-beta-hydroxysteroid dehydrogenase); AIY19505.1 (Saccharopine dehydrogenase); AIY19506.1 (acyl-CoA synthetase); AIY19508.2 (Cobalt-zinc-cadmium resistance protein)
Mixed, incl. CHAT domain, and Subtilase family: AJR18008.1 (Hypothetical protein); AIY15748.1 (Hypothetical protein); rpoE_11 (Putative RNA polymerase sigma factor); AJR18009.1 (Hypothetical protein); AIY15749.1 (Peptidase S8 and S53, subtilisin, kexin, sedolisin); AIY15750.1 (Tetratricopeptide TPR_4); AIY16259.1 (Hypothetical protein)
2-oxoglutarate synthase activity, and 4Fe-4S dicluster domain: korB (2-oxoglutarate oxidoreductase, beta subunit); AJR18097.1 (2-oxoglutarate oxidoreductase, alpha subunit); AIY20057.2 (2-oxoglutarate oxidoreductase, gamma subunit); vorA (2-oxoglutarate oxidoreductase, alpha subunit); AIY20058.2 (2-oxoglutarate oxidoreductase, beta subunit); AIY18426.1 (2-oxoglutarate oxidoreductase, delta subunit, putative); korA (2-oxoglutarate oxidoreductase, alpha subunit); AIY18842.1 (2-oxoglutarate oxidoreductase, beta subunit)
Mixed, incl. Acetyltransferase (GNAT) domain, and L,D-transpeptidase catalytic domain: AIY15635.2 (Hypothetical protein); AIY15636.1 (Hypothetical protein); AIY18320.1 (Putative acetyltransferase); AIY18323.1 (ErfK/YbiS/YcfS/YnhG); AIY18324.1 (Hypothetical protein)
Mostly uncharacterized, incl. AhpD-like, and Transcription cis-regulatory region binding: AIY16011.1 (Hypothetical protein); AIY16012.1 (Diacylglycerol kinase); hdhA (7-alpha-hydroxysteroid dehydrogenase); AIY16014.2 (Beta-lactamase); tbpA (Thiamin ABC transporter, substrate-binding component); AIY16015.1 (Thiamin ABC transporter, transmembrane component); AIY16016.1 (ABC transporter ATP-binding protein); AIY16017.1 (Phosphoesterase, PA-phosphatase related); AIY16268.2 (Transcriptional regulator, TetR family); AIY16270.1 (Short chain dehydrogenase); AIY19723.2 (Cytochrome P450 51); AIY19724.2 (Ferredoxin); AJR18139.1 (Hypothetical protein); AIY16272.1 (3-oxoacyl-[acyl-carrier protein] reductase); AIY16273.1 (3-hydroxyisobutyrate dehydrogenase); AIY16274.1 (4-carboxymuconolactone decarboxylase); AIY16545.1 (Phosphotransferase); AIY19766.2 (Hypothetical protein); AJR18212.1 (Hypothetical protein); AIY16638.1 (Hypothetical protein); AIY16639.1 (Hypothetical protein); AIY19828.2 (Cholesterol oxidase); AJR18350.1 (Hypothetical protein); AJR18351.1 (Transcriptional regulator, TetR family); AIY17171.1 (Hypothetical protein); AIY17321.1 (Transcriptional regulator, TetR family); AIY17322.1 (Short chain dehydrogenase); pcaC (Hypothetical protein); AIY17407.1 (Putative transmembrane protein); AIY17408.1 (Putative membrane transport protein); AIY17409.1 (Phenylacetic acid degradation operon negative regulatory protein paaX); AIY17410.1 (Short-chain dehydrogenase/reductase SDR); AIY19906.2 (Hypothetical protein); AIY17414.2 (Hypothetical protein); AIY17446.1 (Putative rRNA methylase); AJR18400.1 (Hypothetical protein); AIY17447.2 (Dihydrodipicolinate reductase); AIY17448.1 (Carboxymuconolactone decarboxylase); AIY17948.1 (Transcriptional regulator, TetR family); AIY19980.2 (Hypothetical protein); AIY18530.1 (D-aminoacylase); AIY18531.1 (Long-chain fatty-acid-CoA ligase, Mycobacterial subgroup FadD17); AIY18532.2 (Hydrolase of the alpha/beta superfamily); AIY20075.2 (Transcriptional repressor EthR, TetR family); AJR18645.1 (Cyclohexanone monooxygenase); AIY18937.2 (PhnO protein); AIY18938.1 (Thioesterase superfamily protein); AIY19163.1 (Transcriptional regulator, TetR family); AIY19164.1 (Glyoxalase family protein); AIY19315.1 (Hypothetical protein); AIY19316.1 (Transcriptional regulator); AIY20187.3 (FAD-containing monooxygenase EthA); AIY19384.1 (Phenylacetic acid degradation operon negative regulatory protein PaaX)
Mostly uncharacterized, incl. PaaX-like protein, and 2,4-diaminopentanoate dehydrogenase, C-terminal domain: AIY16011.1 (Hypothetical protein); AIY16012.1 (Diacylglycerol kinase); hdhA (7-alpha-hydroxysteroid dehydrogenase); AIY16014.2 (Beta-lactamase); tbpA (Thiamin ABC transporter, substrate-binding component); AIY16015.1 (Thiamin ABC transporter, transmembrane component); AIY16016.1 (ABC transporter ATP-binding protein); AIY16017.1 (Phosphoesterase, PA-phosphatase related); AIY16268.2 (Transcriptional regulator, TetR family); AIY16270.1 (Short chain dehydrogenase); AIY19723.2 (Cytochrome P450 51); AIY19724.2 (Ferredoxin); AJR18139.1 (Hypothetical protein); AIY16272.1 (3-oxoacyl-[acyl-carrier protein] reductase); AIY16273.1 (3-hydroxyisobutyrate dehydrogenase); AIY16274.1 (4-carboxymuconolactone decarboxylase); AIY16545.1 (Phosphotransferase); AIY19766.2 (Hypothetical protein); AJR18212.1 (Hypothetical protein); AIY16638.1 (Hypothetical protein); AIY16639.1 (Hypothetical protein); AIY19828.2 (Cholesterol oxidase); AIY17407.1 (Putative transmembrane protein); AIY17408.1 (Putative membrane transport protein); AIY17409.1 (Phenylacetic acid degradation operon negative regulatory protein paaX); AIY17410.1 (Short-chain dehydrogenase/reductase SDR); AIY19906.2 (Hypothetical protein); AIY17414.2 (Hypothetical protein); AIY17446.1 (Putative rRNA methylase); AJR18400.1 (Hypothetical protein); AIY17447.2 (Dihydrodipicolinate reductase); AIY17448.1 (Carboxymuconolactone decarboxylase); AIY18937.2 (PhnO protein); AIY18938.1 (Thioesterase superfamily protein); AIY19163.1 (Transcriptional regulator, TetR family); AIY19164.1 (Glyoxalase family protein); AIY19384.1 (Phenylacetic acid degradation operon negative regulatory protein PaaX)
Mostly uncharacterized, incl. 2,4-diaminopentanoate dehydrogenase, C-terminal domain, and AhpD-like: AIY16011.1 (Hypothetical protein); AIY16012.1 (Diacylglycerol kinase); hdhA (7-alpha-hydroxysteroid dehydrogenase); AIY16014.2 (Beta-lactamase); tbpA (Thiamin ABC transporter, substrate-binding component); AIY16015.1 (Thiamin ABC transporter, transmembrane component); AIY16016.1 (ABC transporter ATP-binding protein); AIY16017.1 (Phosphoesterase, PA-phosphatase related); AIY16268.2 (Transcriptional regulator, TetR family); AIY16270.1 (Short chain dehydrogenase); AIY19723.2 (Cytochrome P450 51); AIY19724.2 (Ferredoxin); AJR18139.1 (Hypothetical protein); AIY16272.1 (3-oxoacyl-[acyl-carrier protein] reductase); AIY16273.1 (3-hydroxyisobutyrate dehydrogenase); AIY16274.1 (4-carboxymuconolactone decarboxylase); AIY16545.1 (Phosphotransferase); AIY19766.2 (Hypothetical protein); AJR18212.1 (Hypothetical protein); AIY16638.1 (Hypothetical protein); AIY16639.1 (Hypothetical protein); AIY19828.2 (Cholesterol oxidase); AIY17407.1 (Putative transmembrane protein); AIY17446.1 (Putative rRNA methylase); AJR18400.1 (Hypothetical protein); AIY17447.2 (Dihydrodipicolinate reductase); AIY17448.1 (Carboxymuconolactone decarboxylase); AIY18937.2 (PhnO protein); AIY18938.1 (Thioesterase superfamily protein); AIY19163.1 (Transcriptional regulator, TetR family); AIY19164.1 (Glyoxalase family protein); AIY19384.1 (Phenylacetic acid degradation operon negative regulatory protein PaaX)
Mostly uncharacterized, incl. AhpD-like, and Gcn5-related N-acetyltransferase: AIY16268.2 (Transcriptional regulator, TetR family); AIY16270.1 (Short chain dehydrogenase); AIY19723.2 (Cytochrome P450 51); AIY19724.2 (Ferredoxin); AJR18139.1 (Hypothetical protein); AIY16272.1 (3-oxoacyl-[acyl-carrier protein] reductase); AIY16273.1 (3-hydroxyisobutyrate dehydrogenase); AIY16274.1 (4-carboxymuconolactone decarboxylase); AIY16545.1 (Phosphotransferase); AIY19766.2 (Hypothetical protein); AJR18212.1 (Hypothetical protein); AIY16638.1 (Hypothetical protein); AIY16639.1 (Hypothetical protein); AIY19828.2 (Cholesterol oxidase); AIY17407.1 (Putative transmembrane protein); AIY17446.1 (Putative rRNA methylase); AJR18400.1 (Hypothetical protein); AIY17447.2 (Dihydrodipicolinate reductase); AIY17448.1 (Carboxymuconolactone decarboxylase); AIY18937.2 (PhnO protein); AIY18938.1 (Thioesterase superfamily protein); AIY19163.1 (Transcriptional regulator, TetR family); AIY19164.1 (Glyoxalase family protein); AIY19384.1 (Phenylacetic acid degradation operon negative regulatory protein PaaX)
